# Carbapenem biosynthesis - Roseomonas gilardii
KEGG pathway rgi00332
Organism: Roseomonas gilardii (Prokaryotes > Bacteria > Alphaproteobacteria > Roseomonas)
Projected from a reference pathway through KEGG orthologs, so not all of it need apply to this organism.
Class: Metabolism > Biosynthesis of other secondary metabolites

Reactions:
  L-Glutamate => L-Glutamyl 5-phosphate. ATP + L-Glutamate <=> ADP + L-Glutamyl 5-phosphate (R00239, EC 2.7.2.11). Catalysed by glutamate 5-kinase: RGI145_02265.
  L-Glutamyl 5-phosphate => L-Glutamate 5-semialdehyde. L-Glutamate 5-semialdehyde + Orthophosphate + NADP+ <=> L-Glutamyl 5-phosphate + NADPH + H+ (R03313, EC 1.2.1.41). Catalysed by glutamate-5-semialdehyde dehydrogenase: RGI145_11225.
